A KEGG organism pathway
Organism: Metabacillus litoralis (Prokaryotes > Bacteria > Bacilli > Metabacillus)
Projected from a reference pathway through KEGG orthologs, so not all of it need apply to this organism.

[Reactions]
- 3-Hydroxy-3-(4-methylpent-3-en-1-yl)glutaryl-CoA => 7-Methyl-3-oxo-6-octenoyl-CoA. 3-Hydroxy-3-(4-methylpent-3-en-1-yl)glutaryl-CoA <=> 7-Methyl-3-oxo-6-octenoyl-CoA + Acetate (R08090, EC 4.1.3.4). Catalysed by hydroxymethylglutaryl-CoA lyase: KDJ21_016375.
- 7-Methyl-3-oxo-6-octenoyl-CoA => 5-Methylhex-4-enoyl-CoA. 7-Methyl-3-oxo-6-octenoyl-CoA + CoA <=> 5-Methylhex-4-enoyl-CoA + Acetyl-CoA (R08091, EC 2.3.1.16). Catalysed by acetyl-CoA acyltransferase: KDJ21_009805.
- 5-Methyl-3-oxo-4-hexenoyl-CoA => 3-Methylcrotonyl-CoA. 5-Methyl-3-oxo-4-hexenoyl-CoA + CoA <=> 3-Methylcrotonyl-CoA + Acetyl-CoA (R08095, EC 2.3.1.16). Catalysed by acetyl-CoA acyltransferase: KDJ21_009805.

This pathway is Pinene, camphor and geraniol degradation - Metabacillus litoralis.
KEGG pathway mlit00907
Class: Metabolism > Metabolism of terpenoids and polyketides
